Clusters of the STRING functional association network
Organism: Citrobacter koseri ATCC BAA-895
Each line gives the genes, then the name.

bfr, bfd, CKO_04748, feoA, feoB, feoC -> Mixed, incl. Iron transport, and Transcriptional repressor, C-terminal
CKO_RS07965, CKO_RS07970, CKO_RS07975, CKO_RS07980, CKO_01878, CKO_RS07985 -> Mostly uncharacterized, incl. Lysozyme activity
senB, clbA, clbB, clbC, clbE, clbH, clbI, clbJ, clbK, clbM, clbN, clbO, clbP, clbQ, virB10, virB9, CKO_RS03870, CKO_RS23500, CKO_RS03880, CKO_RS22195, CKO_RS03885, CKO_RS03890, CKO_RS03895, CKO_RS03900, CKO_RS03905, CKO_00900, CKO_RS03920, fyuA, ybtE, ybtT, ybtU, irp1, CKO_00910, irp2, ybtA, ybtP, ybtQ, ybtX, CKO_RS04025, CKO_RS04030, CKO_RS22230, CKO_RS04100, CKO_RS04120, aztD, CKO_RS05315, CKO_RS07180, CKO_RS07185, CKO_RS23530, CKO_03479, CKO_03480, CKO_RS14925, CKO_RS14930, CKO_03491, CKO_03492, mobH, CKO_03502, CKO_RS16505, CKO_RS18390, CKO_RS18555, acpT -> Mixed, incl. ACP-like superfamily, and Bacterial secretion system
senB, clbA, clbB, clbC, clbE, clbH, clbI, clbJ, clbK, clbM, clbN, clbO, clbP, clbQ, fyuA, ybtE, ybtT, ybtU, irp1, CKO_00910, irp2, ybtA, ybtP, ybtQ, ybtX, CKO_RS04025, CKO_RS04030, CKO_RS22230, CKO_RS04100, CKO_RS04120, aztD, CKO_RS05315, CKO_RS07180, CKO_RS07185, CKO_RS16505, CKO_RS18390, acpT -> Mixed, incl. ACP-like superfamily, and Biosynthesis of siderophore group nonribosomal peptides
senB, clbA, clbB, clbE, clbH, clbI, clbJ, clbK, clbM, clbN, clbO, clbP, clbQ, fyuA, ybtE, ybtT, ybtU, irp1, CKO_00910, irp2, ybtA, ybtP, ybtQ, ybtX, CKO_RS04025, CKO_RS04030, CKO_RS22230, CKO_RS04100, CKO_RS04120, aztD, CKO_RS18390, acpT -> Mixed, incl. ACP-like superfamily, and Biosynthesis of siderophore group nonribosomal peptides
senB, clbB, clbE, clbM, clbN, clbP, fyuA, ybtE, ybtT, ybtU, irp1, CKO_00910, irp2, ybtA, ybtP, ybtQ, ybtX, CKO_RS04025, CKO_RS04030, CKO_RS22230, CKO_RS04100, CKO_RS04120, aztD, CKO_RS18390 -> Mixed, incl. Phosphopantetheine, and Biosynthesis of siderophore group nonribosomal peptides
fyuA, ybtE, ybtT, ybtU, irp1, CKO_00910, irp2, ybtA, ybtP, ybtQ, ybtX -> Mixed, incl. Biosynthesis of siderophore group nonribosomal peptides, and Thioesterase domain
fyuA, ybtE, ybtT, ybtU, irp1, CKO_00910, irp2, ybtA, ybtP, ybtQ, ybtX -> Mixed, incl. Methyltransferase type 12, and Type 1 protein exporter
ybtE, ybtT, ybtU, irp1, CKO_00910 -> Polyketide synthase, thioesterase domain, and Thiazolinyl imide reductase
irp2, ybtA, ybtP, ybtQ, ybtX -> Methyltransferase type 12, and Type 1 protein exporter
fyuA, ybtE, ybtT, ybtU, irp1 -> Thioesterase domain, and Thiazolinyl imide reductase
senB, clbB, clbE, clbM, clbN, clbP, CKO_RS04025, CKO_RS04030, CKO_RS22230, CKO_RS04100, CKO_RS04120 -> Mixed, incl. Phosphopantetheine, and D-amino-acid dehydrogenase activity
senB, clbB, clbE, CKO_RS04100, CKO_RS04120 -> Mixed, incl. D-amino-acid dehydrogenase activity, and Polyketide synthase, ketoreductase domain
sbcB, rdgC, recJ, xerD, fldB -> Mixed, incl. DHH family, and DNA integration
clbH, clbI, clbJ, clbK, clbQ -> Condensation domain, and Thioesterase type II, NRPS/PKS/S-FAS
virB10, virB9, CKO_RS03870, CKO_RS23500, CKO_RS03880, CKO_RS22195, CKO_RS03885, CKO_RS03890, CKO_RS03895, CKO_RS03900, CKO_RS03905, CKO_00900, CKO_RS03920, CKO_RS23530, CKO_03479, CKO_03480, CKO_RS14925, CKO_RS14930, CKO_03491, CKO_03492, mobH, CKO_03502, CKO_RS18555 -> Mixed, incl. Bacterial secretion system, and TraG, N-terminal, Proteobacteria
virB10, virB9, CKO_RS03870, CKO_RS23500, CKO_RS03880, CKO_RS22195, CKO_RS03885, CKO_RS03890, CKO_RS03895, CKO_RS03900, CKO_RS03905 -> Protein secretion by the type IV secretion system, and Bacterial secretion system
virB10, virB9, CKO_RS03870, CKO_RS03880, CKO_RS03890, CKO_RS03895 -> Protein secretion by the type IV secretion system, and Bacterial secretion system
CKO_RS23530, CKO_03479, CKO_03480, CKO_RS14925, CKO_RS14930, CKO_03491, CKO_03492 -> Mixed, incl. TraG, N-terminal, Proteobacteria, and Lysozyme activity
fabB, accD, clbG, fabI, fabF, acpP, fabG, fabD, fabH, plsX, fabA, accA, fabZ, CKO_RS15955, accB, accC, mdcH, CKO_RS20325, CKO_RS20330, mdcE, CKO_RS20340, mdcC, mdcB, mdcA, CKO_04770, CKO_RS20360, CKO_RS20365, CKO_RS20370, CKO_04906, CKO_RS20915, CKO_RS20920, CKO_RS20925, CKO_RS20930, CKO_RS20935, acpP-2, CKO_RS20945, CKO_RS20950, CKO_RS20955, CKO_RS20960, CKO_RS20965, CKO_RS20970, CKO_RS20975, CKO_RS20980, CKO_RS20985, CKO_RS20990, CKO_RS20995, CKO_RS21000 -> Mixed, incl. Fatty acid biosynthetic process, and HotDog domain superfamily
fabB, accD, clbG, fabI, fabF, acpP, fabG, fabD, fabH, plsX, fabA, accA, fabZ, CKO_RS15955, accB, accC, CKO_RS20915, CKO_RS20920, CKO_RS20925, CKO_RS20930, CKO_RS20935, acpP-2, CKO_RS20945, CKO_RS20950, CKO_RS20955, CKO_RS20960, CKO_RS20965, CKO_RS20970, CKO_RS20975, CKO_RS20980, CKO_RS20985, CKO_RS20990, CKO_RS20995, CKO_RS21000 -> Mixed, incl. Fatty acid biosynthesis, and Acyl carrier activity
fabB, accD, clbG, fabI, fabF, acpP, fabG, fabD, fabH, fabA, accA, fabZ, CKO_RS15955, accB, accC, CKO_RS20985, CKO_RS20995, CKO_RS21000 -> Fatty acid biosynthesis
fabB, clbG, fabI, fabF, acpP, fabG, fabD, fabH, fabZ, CKO_RS15955, CKO_RS20985, CKO_RS20995, CKO_RS21000 -> Fatty acid biosynthesis
fabB, clbG, fabI, fabF, fabG, fabD, fabH -> Fatty acid synthase activity
ihfA, ihfB, cspE, dksA, hfq, csrA, rpoS, nlpD, CKO_04103, greA, greB -> Mixed, incl. Translation regulation, and Transcription elongation factor GreA/GreB
ihfA, ihfB, cspE, hfq, csrA -> Translation regulation, and Cold shock protein domain
CKO_RS20925, CKO_RS20930, CKO_RS20935, acpP-2, CKO_RS20945, CKO_RS20950, CKO_RS20955, CKO_RS20960, CKO_RS20965, CKO_RS20970, CKO_RS20975, CKO_RS20980, CKO_RS20990 -> Mixed, incl. HotDog domain superfamily, and Acyl carrier activity
CKO_RS20945, CKO_RS20955, CKO_RS20960, CKO_RS20970, CKO_RS20975, CKO_RS20990 -> Mixed, incl. Outer membrane lipoprotein carrier protein LolA, and FabA-like domain
mdcH, CKO_RS20325, CKO_RS20330, mdcE, CKO_RS20340, mdcC, mdcB, mdcA, CKO_04770, CKO_RS20360, CKO_RS20365, CKO_RS20370 -> Mixed, incl. CoA carboxylase activity, and Acyl transferase domain
CKO_RS20325, mdcE, CKO_RS20340, mdcC, mdcB, mdcA -> Mixed, incl. CoA carboxylase activity, and Triphosphoribosyl-dephospho-CoA protein
CKO_03484, CKO_03485, CKO_03486, CKO_03488, CKO_RS14935 -> Uncharacterized
CKO_RS03630, CKO_RS03635, CKO_RS03640, CKO_RS03645, CKO_RS03710, CKO_RS03715, CKO_RS03720, CKO_RS04000, CKO_RS04005, CKO_RS05190, modD, CKO_RS05200, CKO_RS05205, CKO_RS05210, CKO_RS05215, CKO_RS05445, CKO_RS05450, CKO_RS05455, CKO_RS05460, CKO_RS10080, CKO_RS10085, CKO_RS10090, CKO_RS10095, cueR, CKO_RS11270, CKO_RS11275, hutW, hutX, chuY, CKO_RS11295, hmuV, CKO_RS11305, CKO_RS11310, CKO_RS11315, CKO_02840, CKO_RS12080, CKO_RS12085, CKO_RS12090, CKO_RS12095, CKO_02845, CKO_RS12100, CKO_RS12105, fhuB, fhuD, fhuC, hemP, CKO_03738, CKO_RS15995, chuS, CKO_RS16005, CKO_RS16010, hmuV-2, CKO_RS16020, CKO_RS18690 -> Mixed, incl. ABC transporter periplasmic binding domain, and ABC transporter, permease protein, BtuC-like
CKO_RS03630, CKO_RS03635, CKO_RS03640, CKO_RS03645, CKO_RS03710, CKO_RS03715, CKO_RS03720, CKO_RS04000, CKO_RS04005, CKO_RS05190, modD, CKO_RS05200, CKO_RS05205, CKO_RS05210, CKO_RS05215, CKO_RS05445, CKO_RS05450, CKO_RS05455, CKO_RS05460, CKO_RS10080, CKO_RS10085, CKO_RS10090, CKO_RS10095, CKO_02840, CKO_RS12080, CKO_RS12085, CKO_RS12090, CKO_RS12095, CKO_02845, CKO_RS12100, CKO_RS12105, fhuB, fhuD, fhuC, hemP, CKO_03738, CKO_RS15995, chuS, CKO_RS16005, CKO_RS16010, hmuV-2, CKO_RS16020, CKO_RS18690 -> Mixed, incl. ABC transporter periplasmic binding domain, and ABC transporter, permease protein, BtuC-like
CKO_RS03710, CKO_RS03715, CKO_RS03720, CKO_RS04000, CKO_RS04005, CKO_RS05190, modD, CKO_RS05200, CKO_RS05205, CKO_RS05210, CKO_RS05215, CKO_RS05445, CKO_RS05450, CKO_RS05455, CKO_RS05460, CKO_RS10080, CKO_RS10085, CKO_RS10090, CKO_RS10095, CKO_02840, CKO_RS12080, CKO_RS12085, CKO_RS12090, CKO_RS12095, CKO_02845, CKO_RS12100, fhuB, fhuD, fhuC, hemP, CKO_03738, CKO_RS15995, chuS, CKO_RS16005, CKO_RS16010, hmuV-2, CKO_RS16020, CKO_RS18690 -> Mixed, incl. ABC transporter periplasmic binding domain, and ABC transporter, permease protein, BtuC-like
CKO_RS03710, CKO_RS03715, CKO_RS03720, CKO_RS04000, CKO_RS04005, CKO_RS05190, modD, CKO_RS05200, CKO_RS05205, CKO_RS05210, CKO_RS05215, CKO_RS05445, CKO_RS05450, CKO_RS05455, CKO_RS05460, CKO_RS10080, CKO_RS10085, CKO_RS10090, CKO_RS10095, CKO_02840, CKO_RS12080, CKO_RS12085, CKO_RS12090, CKO_RS12095, CKO_02845, CKO_RS12100, fhuB, fhuD, fhuC, CKO_RS18690 -> Mixed, incl. ABC transporter periplasmic binding domain, and ABC transporter, permease protein, BtuC-like
CKO_RS03710, CKO_RS03715, CKO_RS03720, CKO_RS04000, CKO_RS04005, CKO_RS05445, CKO_RS05450, CKO_RS05455, CKO_RS05460, CKO_RS10080, CKO_RS10085, CKO_RS10090, CKO_RS10095, CKO_02840, CKO_RS12080, CKO_RS12085, CKO_RS12090, CKO_RS12095, CKO_02845, CKO_RS12100, fhuB, fhuD, fhuC, CKO_RS18690 -> Mixed, incl. ABC transporter periplasmic binding domain, and ABC transporter, permease protein, BtuC-like
CKO_RS03710, CKO_RS03715, CKO_RS03720, CKO_RS04000, CKO_RS04005, CKO_RS05445, CKO_RS05450, CKO_RS05455, CKO_RS05460, fhuB, fhuD, fhuC, CKO_RS18690 -> Mixed, incl. ABC transporter periplasmic binding domain, and Iron ion import across plasma membrane
CKO_RS03710, CKO_RS03715, CKO_RS03720, CKO_RS04000, CKO_RS04005 -> ABC transporter periplasmic binding domain, and FecCD transport family
CKO_RS12080, CKO_RS12085, CKO_RS12090, CKO_RS12095, CKO_RS12100 -> Ferric-enterobactin import into cell, and FecCD transport family
CKO_RS05190, CKO_RS05200, CKO_RS05205, CKO_RS05210, CKO_RS05215 -> Mixed, incl. Methyltransferase domain, and ABC 3 transport family
